L-alanine degradation via transaminase pathway in Penicillium camemberti FM 013

Class: Amino-acid degradation. Proteins placed by automatic annotation (unreviewed entries).

Other members. Genes: PCAMFM013_S039g000056 (A0A0G4PUB3)
